Organism: Mus musculus
Source: Rat Genome Database disease ontology annotations
Evidence codes: ISO sequence orthology

Genes annotated directly (1):
- Ctla4 (cytotoxic T-lymphocyte-associated protein 4): susceptibility, ISO PMID:18049163

Disease: Cryptogenic Cirrhosis
Identifier: DOID:9005167
Parent terms: is a liver cirrhosis
